One subsystem of EMBL GEMs Thalassospira xiamenensis M 5 DSM 17429, a genome-scale metabolic model of Thalassospira xiamenensis M 5 DSM 17429: 21 reactions and 24 genes.
The model file names no subsystems; reactions are grouped by the subsystem or pathway that their identifiers have in BiGG, VMH, KEGG or MetaCyc, so a group may be only a fragment of its pathway.

reaction | equation | compartment | EC | gene rule | PMID
3-hydroxyisobutyryl-CoA hydrolase | H2O + (S)-3-Hydroxyisobutyryl-CoA => Coenzyme A + H+ + 3-Hydroxy-2-methylpropanoate | cytosol | 3.1.2.4 | WP_007090924.1 | -
3-hydroxyisobutyrate dehydrogenase | Nicotinamide adenine dinucleotide + 3-Hydroxy-2-methylpropanoate => H+ + Nicotinamide adenine dinucleotide - reduced + (S)-Methylmalonate semialdehyde | cytosol | 1.1.1.35 | WP_007089519.1 or WP_007090244.1 | -
Acetolactate synthase | H+ + 2 Pyruvate => (S)-2-Acetolactate + CO2 | cytosol | 2.2.1.6 | WP_007092046.1 and WP_007092047.1 | -
Ketol-acid reductoisomerase (2,3-dihydroxy-3-methylbutanoate) | (R)-2,3-Dihydroxy-3-methylbutanoate + Nicotinamide adenine dinucleotide phosphate <=> (S)-2-Acetolactate + H+ + Nicotinamide adenine dinucleotide phosphate - reduced | cytosol | 1.1.1.86 | WP_007092048.1 | -
Acyl CoA dehydrogenase  isobutyryl CoA | O2 + 2 Isobutyryl-CoA => 2 H2O + 2 2-Methylprop-2-enoyl-CoA | cytosol | 1.3.99.2 | WP_007089517.1 | -
Dihydroxy-acid dehydratase (2,3-dihydroxy-3-methylbutanoate) | (R)-2,3-Dihydroxy-3-methylbutanoate => 3-Methyl-2-oxobutanoate + H2O | cytosol | 4.2.1.9 | WP_007088789.1 or WP_007090392.1 or WP_007090597.1 or WP_007092118.1 | -
2-isopropylmalate synthase | 3-Methyl-2-oxobutanoate + Acetyl-CoA + H2O => 3-Carboxy-3-hydroxy-4-methylpentanoate + Coenzyme A + H+ | cytosol | 2.3.3.13 | WP_007090781.1 or WP_040060498.1 | -
2-isopropylmalate hydratase | 2-Isopropylmaleate + H2O <=> 3-Carboxy-3-hydroxy-4-methylpentanoate | cytosol | 4.2.1.33 | WP_007089128.1 or (WP_007089128.1 and WP_007089130.1) | -
Valine dehydrogenase | H2O + Nicotinamide adenine dinucleotide + L-Valine <=> 3-Methyl-2-oxobutanoate + H+ + Nicotinamide adenine dinucleotide - reduced + Ammonium | cytosol | 1.4.1.23, 1.4.1.9 | WP_007090315.1 | -
Valine transaminase | 2-Oxoglutarate + L-Valine <=> 3-Methyl-2-oxobutanoate + L-Glutamate | cytosol | 2.6.1.6 | WP_007089646.1 or WP_007090104.1 or WP_007090441.1 | -
Isoleucine transaminase | 2-Oxoglutarate + L-Isoleucine <=> (S)-3-Methyl-2-oxopentanoate + L-Glutamate | cytosol | 2.6.1.42 | WP_007089646.1 or WP_007090104.1 or WP_007090441.1 | -
Leucine transaminase | 2-Oxoglutarate + L-Leucine <=> 4-Methyl-2-oxopentanoate + L-Glutamate | cytosol | 2.6.1.67 | WP_007089646.1 | -
Leucine transaminase (irreversible) | 4-Methyl-2-oxopentanoate + L-Glutamate => 2-Oxoglutarate + L-Leucine | cytosol | 2.6.1.67 | WP_007090104.1 or WP_007090441.1 | -
L leucine dehydrogenase | H2O + L-Leucine + Nicotinamide adenine dinucleotide <=> 4-Methyl-2-oxopentanoate + H+ + Nicotinamide adenine dinucleotide - reduced + Ammonium | cytosol | 1.4.1.9 | WP_007090315.1 | -
3-isopropylmalate dehydrogenase | 3-Carboxy-2-hydroxy-4-methylpentanoate + Nicotinamide adenine dinucleotide => 3-Carboxy-4-methyl-2-oxopentanoate + H+ + Nicotinamide adenine dinucleotide - reduced | cytosol | 1.1.1.85 | WP_007089131.1 | -
2-Oxo-4-methyl-3-carboxypentanoate decarboxylation | 3-Carboxy-4-methyl-2-oxopentanoate + H+ => 4-Methyl-2-oxopentanoate + CO2 | cytosol | 1.1.1.85 | none (spontaneous) | -
3-isopropylmalate dehydratase | 3-Carboxy-2-hydroxy-4-methylpentanoate <=> 2-Isopropylmaleate + H2O | cytosol | 4.2.1.33 | WP_007089128.1 or (WP_007089128.1 and WP_007089130.1) | -
L-threonine deaminase | L-Threonine => 2-Oxobutanoate + Ammonium | cytosol | 4.3.1.19 | WP_007088944.1 or WP_007089506.1 or WP_007089984.1 or WP_007090030.1 | -
2-aceto-2-hydroxybutanoate synthase | 2-Oxobutanoate + H+ + Pyruvate => (S)-2-Aceto-2-hydroxybutanoate + CO2 | cytosol | 2.2.1.6 | WP_007092046.1 and WP_007092047.1 | -
Ketol-acid reductoisomerase (2-Acetolactate) | (S)-2-Aceto-2-hydroxybutanoate + H+ + Nicotinamide adenine dinucleotide phosphate - reduced <=> (R)-2,3-Dihydroxy-3-methylpentanoate + Nicotinamide adenine dinucleotide phosphate | cytosol | 1.1.1.86 | WP_007092048.1 | -
Dihydroxy-acid dehydratase (2,3-dihydroxy-3-methylpentanoate) | (R)-2,3-Dihydroxy-3-methylpentanoate => (S)-3-Methyl-2-oxopentanoate + H2O | cytosol | 4.2.1.9 | WP_007088789.1 or WP_007090392.1 or WP_007090597.1 or WP_007092118.1 | -

Subsystem: Valine, leucine, and isoleucine metabolism